A KEGG organism pathway
Organism: Apibacter sp. B2966 (Prokaryotes > Bacteria > Bacteroidota > Apibacter)
Projected from a reference pathway through KEGG orthologs, so not all of it need apply to this organism.

## Reactions
  L-Aspartate => 4-Phospho-L-aspartate. ATP + L-Aspartate <=> ADP + 4-Phospho-L-aspartate (R00480, EC 2.7.2.4). Catalysed by aspartate kinase: G8C43_03880, G8C43_06810; bifunctional aspartokinase / homoserine dehydrogenase 1: thrA (G8C43_05500).
  Pyruvate + L-Aspartate 4-semialdehyde => (2S,4S)-4-Hydroxy-2,3,4,5-tetrahydrodipicolinate. L-Aspartate 4-semialdehyde + Pyruvate <=> (2S,4S)-4-Hydroxy-2,3,4,5-tetrahydrodipicolinate + H2O (R10147, EC 4.3.3.7). Catalysed by 4-hydroxy-tetrahydrodipicolinate synthase: G8C43_02585.
  (2S,4S)-4-Hydroxy-2,3,4,5-tetrahydrodipicolinate => 2,3,4,5-Tetrahydrodipicolinate. 2,3,4,5-Tetrahydrodipicolinate + NAD+ + H2O <=> (2S,4S)-4-Hydroxy-2,3,4,5-tetrahydrodipicolinate + NADH + H+ (R04198, EC 1.17.1.8). Catalysed by 4-hydroxy-tetrahydrodipicolinate reductase: dapB (G8C43_01970).
  (2S,4S)-4-Hydroxy-2,3,4,5-tetrahydrodipicolinate => 2,3,4,5-Tetrahydrodipicolinate. 2,3,4,5-Tetrahydrodipicolinate + NADP+ + H2O <=> (2S,4S)-4-Hydroxy-2,3,4,5-tetrahydrodipicolinate + NADPH + H+ (R04199, EC 1.17.1.8). Catalysed by 4-hydroxy-tetrahydrodipicolinate reductase: dapB.

## Other genes on the map
  G8C43_06145: aspartate-semialdehyde dehydrogenase [K00133; EC 1.2.1.11]

Name of this pathway: Monobactam biosynthesis - Apibacter sp. B2966
KEGG pathway apib00261
Class: Metabolism > Biosynthesis of other secondary metabolites
